# RNA processing > pre-mRNA splicing > U2-type-intron-specific major spliceosome > U1 small nuclear ribonucleoprotein particle (snRNP) > pre-mRNA splicing regulator (DDX5)

Organism: Helianthus annuus
Source: MapMan bin assignment (PLAZA 5.0)

Genes assigned to this bin (2):
- HanXRQChr04g0095291
- HanXRQChr10g0296181

Identifier: 16.2.1.1.4
Parent bin: RNA processing > pre-mRNA splicing > U2-type-intron-specific major spliceosome > U1 small nuclear ribonucleoprotein particle (snRNP)
